Organism: Homo sapiens
Evidence: text mining, prediction, high-throughput screens or automatic expansion of pathway diagrams; not curated as such by hand

Text-mined or predicted regulation:
Transcription factors without a cited paper, each regulates transcription of [this gene product]: ARID2, ESR2 [ReMap, DoRothEA confidence D]; CTCF, E2F4, EGR1, ESR1, GATA2, HNF4A, STAT1, TFAP2C [PAZAR, DoRothEA confidence D]; FOXP1, MITF [HOCOMOCO, PAZAR, DoRothEA confidence C]; MYC [ARACNe-GTEx, RegNetwork, TRED, DoRothEA confidence D]; USF2 [HOCOMOCO, JASPAR, ReMap, DoRothEA confidence C]

Target: MAFF
Identifier: Q9ULX9
Protein name: Transcription factor MafF